Organism: Desulfurella amilsii. Proteins placed by automatic annotation (unreviewed entries).

Member: lipid IVA 3-deoxy-D-manno-octulosonic acid transferase (EC 2.4.99.12). Genes: DESAMIL20_1142 (A0A1X4XVM6)
  lipid IVA (E. coli) + CMP-3-deoxy-beta-D-manno-octulosonate = alpha-Kdo-(2->6)-lipid IVA (E. coli) + CMP + H(+) [RHEA:28066]

Pathway: LPS core biosynthesis (bacterial outer membrane biogenesis) in Desulfurella amilsii.
